A KEGG organism pathway
Organism: Rhizobium tropici (Prokaryotes > Bacteria > Alphaproteobacteria > Rhizobium)
The steps and any description are KEGG's general ones. This genome's genes are matched to them by orthology.

## Reactions
* Benzyl alcohol => Benzaldehyde. Benzyl alcohol + NAD+ <=> Benzaldehyde + NADH + H+ (R01763, EC 1.1.1.90). Catalysed by aryl-alcohol dehydrogenase: xylB1 (RTCIAT899_PA00690), xylB2 (RTCIAT899_PA00715).
* 4-Methylcatechol => 3-Methyl-cis,cis-hexadienedioate. 4-Methylcatechol + Oxygen <=> 3-Methyl-cis,cis-hexadienedioate (R05299, EC 1.13.11.1). Catalysed by catechol 1,2-dioxygenase: RTCIAT899_PC07960.
* 3-Chloro-2-methyldienelactone => 3-Chloro-2-methylmaleylacetate. 3-Chloro-2-methyldienelactone + H2O <=> 3-Chloro-2-methylmaleylacetate (R09220, EC 3.1.1.45). Catalysed by carboxymethylenebutenolidase: RTCIAT899_CH03760.
* 2-Chloro-5-methyl-cis-dienelactone => 2-Chloro-5-methylmaleylacetate. 2-Chloro-5-methyl-cis-dienelactone + H2O <=> 2-Chloro-5-methylmaleylacetate (R09222, EC 3.1.1.45). Catalysed by carboxymethylenebutenolidase: RTCIAT899_CH03760.

This pathway is Toluene degradation - Rhizobium tropici.
KEGG pathway rtr00623
Class: Metabolism > Xenobiotics biodegradation and metabolism
